Organism: Schizosaccharomyces japonicus yFS275. Proteins placed by automatic annotation (unreviewed entries).

Member. Genes: tef3 (SJAG_02738, B6K119)
  ATP + H2O = ADP + phosphate + H(+) [RHEA:13065]

Pathway: polypeptide chain elongation (protein biosynthesis) in Schizosaccharomyces japonicus yFS275.
